Proteasome - Streptomyces coralus
KEGG pathway scoa03050
Organism: Streptomyces coralus (Prokaryotes > Bacteria > Actinomycetota > Streptomyces)
Derived from the reference map by orthology, which does not show that the pathway is active here.
Class: Genetic Information Processing > Folding, sorting and degradation

The proteasome is a protein-destroying apparatus involved in many essential cellular functions, such as regulation of cell cycle, cell differentiation, signal transduction pathways, antigen processing for appropriate immune responses, stress signaling, inflammatory responses, and apoptosis. It is capable of degrading a variety of cellular proteins in a rapid and timely fashion and most substrate proteins are modified by ubiquitin before their degradation by the proteasome. The proteasome is a large protein complex consisting of a proteolytic core called the 20S particle and ancillary factors that regulate its activity in various ways. The most common form is the 26S proteasome containing one 20S core particle and two 19S regulatory particles that enable the proteasome to degrade ubiquitinated proteins by an ATP-dependent mechanism. Another form is the immunoproteasome containing two 11S regulatory particles, PA28 alpha and PA28 beta, which are induced by interferon gamma under the conditions of intensified immune response. Other regulatory particles include PA28 gamma and PA200. Although PA28 gamma also belongs to a family of activators of the 20S proteasome, it is localized within the nucleus and forms a homoheptamer. PA28 gamma has been implicated in the regulation of cell cycle progression and apoptosis. PA200 has been identified as a large nuclear protein that stimulates proteasomal hydrolysis of peptides.

## Genes
  arc (QU709_35335): proteasome ATPase [K13527]
  prcA (QU709_35360): proteasome subunit alpha [K03432; EC 3.4.25.1]
  prcB (QU709_00165): proteasome subunit beta [K03433; EC 3.4.25.1]
  prcB (QU709_35355): proteasome subunit beta [K03433; EC 3.4.25.1]
